Organism: Polynucleobacter asymbioticus QLW-P1DMWA-1. Proteins placed by automatic annotation (unreviewed entries).

Sub-pathway: L-glutamate 5-semialdehyde from L-glutamate
Step 1 of 2: glutamate 5-kinase (EC 2.7.2.11). Genes: proB (Pnuc_0197, A4SVA4)
  L-glutamate + ATP = L-glutamyl 5-phosphate + ADP [RHEA:14877]

Sub-pathway: L-proline from L-glutamate 5-semialdehyde
Step 1 of 1: pyrroline-5-carboxylate reductase (EC 1.5.1.2). Genes: proC (Pnuc_1785, A4SZT4)
  L-proline + NADP(+) = (S)-1-pyrroline-5-carboxylate + NADPH + 2 H(+) [RHEA:14109]
  L-proline + NAD(+) = (S)-1-pyrroline-5-carboxylate + NADH + 2 H(+) [RHEA:14105]

Pathway: L-proline biosynthesis (amino-acid biosynthesis) in Polynucleobacter asymbioticus QLW-P1DMWA-1.
